Organism: Oryza sativa ssp. indica
Source: MapMan bin assignment (PLAZA 5.0)

Genes assigned to this bin (2):
- OsR498G0409471300.01
- OsR498G0409325500.01

MapMan bin: Protein translocation > peroxisome > importomer translocation system > receptor monoubiquitination system > membrane anchor component Pex22
Identifier: 23.4.1.3.3
Parent bin: Protein translocation > peroxisome > importomer translocation system > receptor monoubiquitination system
